Transport, Outer Membrane in Lactobacillus hamsteri DSM 5661 JCM 6256
Subsystem of EMBL GEMs Lactobacillus hamsteri DSM 5661 JCM 6256, a genome-scale metabolic model of Lactobacillus hamsteri DSM 5661 JCM 6256. It holds 3 reactions and 1 gene.
The model file names no subsystems; reactions are grouped by the subsystem or pathway that their identifiers have in BiGG, VMH, KEGG or MetaCyc, so a group may be only a fragment of its pathway.

1. Fe-enterobactin transport via ton system (extracellular)
   Fe-enterobactin [extracellular space] + H+ [periplasm] -> H+ [cytosol] + Fe-enterobactin [periplasm]

2. 4-hydroxyphenylacetate transport via diffusion (extracellular to periplasm)
   4-Hydroxyphenylacetate [extracellular space] <-> 4-Hydroxyphenylacetate [periplasm]
   Genes: WP_025079885.1

3. Salmochelin S4 Fe III transport via ton system extracellular
   H+ [periplasm] + Salmochelin-S4-Fe-III [extracellular space] -> H+ [cytosol] + Salmochelin-S4-Fe-III [periplasm]